EMBL GEMs Oceanisphaera profunda SM1222: Citric Acid Cycle
Organism: Oceanisphaera profunda SM1222
11 reactions and 17 genes.
The model file names no subsystems; reactions are grouped by the subsystem or pathway that their identifiers have in BiGG, VMH, KEGG or MetaCyc, so a group may be only a fragment of its pathway.

1. Fumarase, EC 4.2.1.2
   Fumarate + H2O <-> L-Malate  (cytosol)
   Genes: WP_087035684.1 or WP_087038451.1

2. Malate dehydrogenase, EC 1.1.1.37
   L-Malate + NAD+ <-> H+ + NADH + Oxaloacetate  (cytosol)
   Genes: WP_087035096.1

3. Citrate synthase, EC 2.3.3.3
   Acetyl-CoA + H2O + Oxaloacetate -> Citrate + CoA + H+  (cytosol)
   Genes: WP_087034640.1

4. Aconitase, EC 4.2.1.3
   Citrate <-> Isocitrate  (cytosol)
   Genes: WP_087034751.1 or WP_087035111.1

5. Aconitase (half-reaction B, Isocitrate hydro-lyase), EC 4.2.1.3
   Cis-Aconitate + H2O <-> Isocitrate  (cytosol)
   Genes: WP_087034751.1 or WP_087035111.1

6. Isocitrate dehydrogenase (NADP), EC 1.1.1.42
   Isocitrate + NADP+ <-> 2-Oxoglutarate + CO2 + NADPH  (cytosol)
   Genes: WP_087036616.1

7. 2-Oxogluterate dehydrogenase, EC 2.3.1.61
   2-Oxoglutarate + CoA + NAD+ -> CO2 + NADH + Succinyl-CoA  (cytosol)
   Genes: WP_087034635.1 and WP_087034636.1 and WP_087035113.1

8. Succinyl-CoA synthetase (ADP-forming), EC 6.2.1.5
   ATP + CoA + Succinate <-> ADP + Phosphate + Succinyl-CoA  (cytosol)
   Genes: WP_087034633.1 and WP_087034634.1

9. Aconitase (half-reaction A, Citrate hydro-lyase), EC 4.2.1.3
   Citrate <-> Cis-Aconitate + H2O  (cytosol)
   Genes: WP_087034751.1 or WP_087035111.1

10. Citrate lyase, EC 4.1.3.6
   Citrate -> Acetate + Oxaloacetate  (cytosol)
   Genes: WP_087035005.1

11. Succinate dehydrogenase, EC 1.3.5.1
   FADH2 + Fumarate -> FAD + Succinate  (cytosol)
   Genes: WP_087034637.1 and WP_087034638.1 and WP_087034639.1 and WP_087038579.1

Genes: WP_087034751.1, WP_087035111.1, WP_087034635.1, WP_087034636.1, WP_087035113.1, WP_087035005.1, WP_087034640.1, WP_087035684.1, WP_087038451.1, WP_087036616.1, WP_087035096.1, WP_087034637.1, WP_087034638.1, WP_087034639.1, WP_087038579.1, WP_087034633.1, WP_087034634.1